Organism: Methylophaga thiooxydans DMS010. Proteins placed by automatic annotation (unreviewed entries).

Sub-pathway: protein N(6)-(lipoyl)lysine from octanoyl-[acyl-carrier-protein]
Step 1 of 2: lipoyl(octanoyl) transferase (EC 2.3.1.181). Genes: lipB (MDMS009_2253, C0N761)
  octanoyl-[ACP] + L-lysyl-[protein] = N(6)-octanoyl-L-lysyl-[protein] + holo-[ACP] + H(+) [RHEA:17665]
Step 2 of 2: lipoyl synthase (EC 2.8.1.8). Genes: lipA (MDMS009_1924, C0N762)
  [[Fe-S] cluster scaffold protein carrying a second [4Fe-4S](2+) cluster] + N(6)-octanoyl-L-lysyl-[protein] + 2 oxidized [2Fe-2S]-[ferredoxin] + 2 S-adenosyl-L-methionine + 4 H(+) = [[Fe-S] cluster scaffold protein] + N(6)-[(R)-dihydrolipoyl]-L-lysyl-[protein] + 4 Fe(3+) + 2 hydrogen sulfide + 2 5'-deoxyadenosine + 2 L-methionine + 2 reduced [2Fe-2S]-[ferredoxin] [RHEA:16585]

Pathway: protein lipoylation via endogenous pathway (protein modification) in Methylophaga thiooxydans DMS010.
